MapMan bin: RNA biosynthesis > transcriptional regulation > transcription factor (bHLH)
Species: Salvia bowleyana
Database: MapMan bin assignment (PLAZA 5.0)
Identifier: 15.5.30
Parent bin: RNA biosynthesis > transcriptional regulation

Genes assigned to this bin (153):
SalBow1G0094, SalBow1G0329, SalBow1G1429, SalBow1G1573, SalBow1G2053, SalBow1G2192, SalBow1G3556, SalBow1G5126, SalBow1G5302, SalBow1G6397, SalBow1G6503, SalBow1G7269, SalBow1G7755, SalBow1G8475, SalBow2G0553, SalBow2G0560, SalBow2G0832, SalBow2G1177, SalBow2G1932, SalBow2G1979, SalBow2G2117, SalBow2G2408, SalBow2G2864, SalBow2G2930, SalBow2G3144,
SalBow3G0315, SalBow3G0529, SalBow3G0638, SalBow3G0906, SalBow3G1326, SalBow3G1622, SalBow3G1784, SalBow3G2107, SalBow3G2108, SalBow3G2213, SalBow3G2226, SalBow3G2717, SalBow3G2722, SalBow3G2912, SalBow3G3023, SalBow3G3137, SalBow3G3298, SalBow3G3562, SalBow3G3762, SalBow3G3793, SalBow3G3937, SalBow3G4324, SalBow3G4351, SalBow3G4563, SalBow4G0116,
SalBow4G0249, SalBow4G0696, SalBow4G0764, SalBow4G0836, SalBow4G0987, SalBow4G1080, SalBow4G1086, SalBow4G1185, SalBow4G1216, SalBow4G1291, SalBow4G1523, SalBow4G1572, SalBow4G1602, SalBow4G1651, SalBow4G1719, SalBow4G1732, SalBow4G1823, SalBow4G1996, SalBow4G2369, SalBow4G2547, SalBow4G2550, SalBow4G2616, SalBow4G2758, SalBow4G2902, SalBow4G2927,
SalBow4G3022, SalBow4G3056, SalBow4G3159, SalBow4G3286, SalBow5G0491, SalBow5G1080, SalBow5G1196, SalBow5G1209, SalBow5G1352, SalBow5G2208, SalBow5G3890, SalBow5G5037, SalBow5G5153, SalBow5G5182, SalBow5G5440, SalBow6G0493, SalBow6G0775, SalBow6G1225, SalBow6G1303, SalBow6G1690, SalBow6G1753, SalBow6G1767, SalBow6G1898, SalBow6G2031, SalBow6G2117,
SalBow6G2185, SalBow6G2305, SalBow6G2333, SalBow6G2434, SalBow6G2520, SalBow6G2857, SalBow6G3120, SalBow6G3184, SalBow6G4341, SalBow6G4412, SalBow6G4460, SalBow6G4733, SalBow6G5052, SalBow6G5078, SalBow6G5486, SalBow6G5724, SalBow6G5782, SalBow6G5940, SalBow6G6360, SalBow6G6716, SalBow6G6735, SalBow6G6778, SalBow6G7147, SalBow7G0167, SalBow7G0317,
SalBow7G0334, SalBow7G1074, SalBow7G1284, SalBow7G1337, SalBow7G1691, SalBow7G1715, SalBow7G1832, SalBow7G1848, SalBow7G1993, SalBow7G2049, SalBow7G2772, SalBow7G2877, SalBow7G3162, SalBow7G3182, SalBow7G3337, SalBow7G3712, SalBow7G4013, SalBow7G4691, SalBow7G4820, SalBow8G0298, SalBow8G1079, SalBow8G1604, SalBow8G1796, SalBow8G3321, SalBow8G3594,
SalBow8G3773, SalBow8G4815, SalBow8G4842
